L-proline degradation into L-glutamate in Pseudobdellovibrio exovorus JSS

Class: Amino-acid degradation. Proteins placed by automatic annotation (unreviewed entries).

Sub-pathway: L-glutamate from L-proline
Step 2 of 2: L-glutamate gamma-semialdehyde dehydrogenase (EC 1.2.1.88). Genes: A11Q_1658 (M4VRQ9)
  L-glutamate 5-semialdehyde + NAD(+) + H2O = L-glutamate + NADH + 2 H(+) [RHEA:30235]
